Glycine, serine and threonine metabolism in Thermobacillus composti KWC4
Subsystem of EMBL GEMs Thermobacillus composti KWC4, a genome-scale metabolic model of Thermobacillus composti KWC4. It holds 4 reactions.
The model file names no subsystems; reactions are grouped by the subsystem or pathway that their identifiers have in BiGG, VMH, KEGG or MetaCyc, so a group may be only a fragment of its pathway.

- Betaine aldehyde + H2O + NAD+ → Glycine betaine + 2 H+ + NADH in the cytosol. Betaine-aldehyde dehydrogenase (EC 1.2.1.8), no gene assigned.
- Glycine betaine + L-Homocysteine → L-Methionine + N,N-Dimethylglycine in the cytosol. Betaine-homocysteine S-methyltransferase (EC 2.1.1.5), no gene assigned.
- FAD + H2O + N,N-Dimethylglycine ⇌ FADH2 + Formaldehyde + Sarcosine in the cytosol. DMGDH, no gene assigned.
- Glycine + H+ + Lipoylprotein → CO2 + S Aminomethyldihydrolipoylprotein in the cytosol. Glycine-cleavage complex (EC 1.4.4.2), no gene assigned.